L-proline degradation into L-glutamate in Sagittula stellata E-37

Class: Amino-acid degradation. Proteins placed by automatic annotation (unreviewed entries).

Sub-pathway: L-glutamate from L-proline
Step 2 of 2: L-glutamate gamma-semialdehyde dehydrogenase (EC 1.2.1.88); proline dehydrogenase (EC 1.5.5.2). Genes: SSE37_13978 (A3K599)
  L-glutamate 5-semialdehyde + NAD(+) + H2O = L-glutamate + NADH + 2 H(+) [RHEA:30235]
  L-proline + a quinone = (S)-1-pyrroline-5-carboxylate + a quinol + H(+) [RHEA:23784]
